Complex: Predicted complex ADORA2B-MPZL2
Organism: Homo sapiens
Complex Portal accession: CPX-20544

Components:
1. MPZL2 (Myelin protein zero-like protein 2, UniProt O60487)
2. ADORA2B (Adenosine receptor A2b, UniProt P29275)

hu.MAP: huMAP3_00028.1
Evidence: machine learning method evidence used in automatic assertion (ECO:0008004)